Psychrobacter_glaciei_S31_bc26_testmultiplegenomes (TheMEMOLab/SalmonMicrobialGenomeAtlas_SMGA): Pentose phosphate pathway
Organism: Psychrobacter glaciei
10 reactions and 9 genes.

1. Deoxyribokinase, EC 2.7.1.15
   ATP + 2-deoxy-D-ribose → 2-deoxy-D-ribose 5-phosphate(2-) + ADP + H+  (cytosol)
   Genes: Psychrobacter_glaciei_S31_bc26__testmultiplegenomes.RAST.CDS.179

2. Sedoheptulose 1,7-bisphosphate D-glyceraldehyde-3-phosphate-lyase, EC 4.1.2, 4.1.2.13
   Sedoheptulose 1,7-bisphosphate ⇌ Dihydroxyacetone phosphate + D-Erythrose 4-phosphate  (cytosol)
   Genes: Psychrobacter_glaciei_S31_bc26__testmultiplegenomes.RAST.CDS.1813 or Psychrobacter_glaciei_S31_bc26__testmultiplegenomes.RAST.CDS.2618

3. Transaldolase, EC 2.2.1.2
   Glyceraldehyde 3-phosphate + Sedoheptulose 7-phosphate ⇌ D-Erythrose 4-phosphate + D-Fructose 6-phosphate  (cytosol)
   Genes: Psychrobacter_glaciei_S31_bc26__testmultiplegenomes.RAST.CDS.1472

4. Transketolase, EC 2.2.1.1
   D-Erythrose 4-phosphate + D-xylulose 5-phosphate(2-) ⇌ D-Fructose 6-phosphate + Glyceraldehyde 3-phosphate  (cytosol)
   Genes: Psychrobacter_glaciei_S31_bc26__testmultiplegenomes.RAST.CDS.570

5. Transketolase, EC 2.2.1.1
   alpha-D-Ribose 5-phosphate + D-xylulose 5-phosphate(2-) ⇌ Glyceraldehyde 3-phosphate + Sedoheptulose 7-phosphate  (cytosol)
   Genes: Psychrobacter_glaciei_S31_bc26__testmultiplegenomes.RAST.CDS.570

6. D-Glucono-1,5-lactone lactonohydrolase
   Gluconolactone + H2O ⇌ D-gluconate + H+  (cytosol)
   Genes: Psychrobacter_glaciei_S31_bc26__testmultiplegenomes.RAST.CDS.1349

7. Ribokinase, EC 2.7.1.15
   ATP + D-ribose → ADP + H+ + alpha-D-Ribose 5-phosphate  (cytosol)
   Genes: Psychrobacter_glaciei_S31_bc26__testmultiplegenomes.RAST.CDS.179

8. Phosphoribosylpyrophosphate Synthetase, EC 2.7.6.1
   ATP + alpha-D-Ribose 5-phosphate ⇌ AMP + H+ + 5-Phospho-alpha-D-ribose 1-diphosphate  (cytosol)
   Genes: Psychrobacter_glaciei_S31_bc26__testmultiplegenomes.RAST.CDS.2495

9. Ribose-5-Phosphate Isomerase, EC 5.3.1.6
   alpha-D-Ribose 5-phosphate ⇌ D-ribulose 5-phosphate(2-)  (cytosol)
   Genes: Psychrobacter_glaciei_S31_bc26__testmultiplegenomes.RAST.CDS.1140

10. Ribulose 5-Phosphate 3-Epimerase, EC 5.1.3.1
   D-ribulose 5-phosphate(2-) ⇌ D-xylulose 5-phosphate(2-)  (cytosol)
   Genes: Psychrobacter_glaciei_S31_bc26__testmultiplegenomes.RAST.CDS.403

Genes: Psychrobacter_glaciei_S31_bc26__testmultiplegenomes.RAST.CDS.179, Psychrobacter_glaciei_S31_bc26__testmultiplegenomes.RAST.CDS.1813, Psychrobacter_glaciei_S31_bc26__testmultiplegenomes.RAST.CDS.2618, Psychrobacter_glaciei_S31_bc26__testmultiplegenomes.RAST.CDS.1349, Psychrobacter_glaciei_S31_bc26__testmultiplegenomes.RAST.CDS.2495, Psychrobacter_glaciei_S31_bc26__testmultiplegenomes.RAST.CDS.403, Psychrobacter_glaciei_S31_bc26__testmultiplegenomes.RAST.CDS.1140, Psychrobacter_glaciei_S31_bc26__testmultiplegenomes.RAST.CDS.1472, Psychrobacter_glaciei_S31_bc26__testmultiplegenomes.RAST.CDS.570